# RNA processing > RNA modification > thiolation > CTU1-URM1 pathway > CTU1-CTU2 tRNA thiouridylase complex > component CTU1

Organism: Petunia axillaris
Source: MapMan bin assignment (PLAZA 5.0)

Genes assigned to this bin (2):
- Peaxi162Scf00166g00633
- Peaxi162Scf00166g00641

Identifier: 16.5.5.1.4.1
Parent bin: RNA processing > RNA modification > thiolation > CTU1-URM1 pathway > CTU1-CTU2 tRNA thiouridylase complex
